Carbohydrate-active enzymes of one genome, by CAZy family (locus or protein name [GenBank protein]).
Glycoside Hydrolases (GH) in 36 proteins; GlycosylTransferases (GT) in 56 proteins; Polysaccharide Lyases (PL) in 2 proteins; Carbohydrate Esterases (CE) in 4 proteins; Auxiliary Activitys (AA) in 2 proteins; Carbohydrate-Binding Modules (CBM) in 7 proteins

GH1 (1): OHA_1_03413 (BglA) [BBE73797.1]
GH2 (1): OHA_1_02544 (CsxA) [BBE72940.1]
GH3 (2): OHA_2_00101 (BglB) [BBE74899.1]; OHA_1_00615 (NagZ) [BBE71045.1]
GH5 (2): OHA_1_00670 (Cel-3_1) [BBE71100.1]; OHA_1_01604 (Cel-3_2) [BBE72017.1]
GH8 (1): OHA_1_02074 (CelY) [BBE72479.1]
GH10 (1): OHA_1_02458 (XlnA) [BBE72859.1]
GH13 (2): OHA_1_01234 (MalL) [BBE71652.1]; OHA_1_02441 (TreY) [BBE72842.1]
GH16 (1): OHA_1_01297 [BBE71714.1]
GH18 (1): OHA_1_01593 (Chia1) [BBE72006.1]
GH23 (5): OHA_1_00097 (EmtA) [BBE70533.1]; OHA_1_00316 [BBE70752.1]; OHA_1_00882 (Slt_2) [BBE71309.1]; OHA_1_02239 [BBE72641.1]; OHA_1_00774 (Slt_1) [BBE71204.1]
GH24 (1): OHA_1_01362 [BBE71779.1]
GH25 (2): OHA_1_02900 (Acm_2) [BBE73290.1]; OHA_1_00999 (Acm_1) [BBE71425.1]
GH28 (1): OHA_1_00397 (Pgl_1) [BBE70829.1]
GH33 (1): OHA_2_00038 [BBE74836.1]
GH102 (1): OHA_1_02927 (MltA) [BBE73317.1]
GH103 (4): OHA_1_02449 (Mltb_2) [BBE72850.1]; OHA_1_02095 (Mltb_1) [BBE72500.1]; OHA_1_03284 (Mltb_3) [BBE73670.1]; OHA_1_03509 (Mltb_4) [BBE73887.1]
GH106 (1): OHA_2_00099 (fragment) [BBE74897.1]
GH176 (1): OHA_1_01516 [BBE71931.1]
GH186 (2): OHA_1_02909 (MdoG) [BBE73299.1]; OHA_1_02265 (MdoD) [BBE72667.1]
GT2 (11): OHA_1_02910 (OpgH) [BBE73300.1]; OHA_1_04325 (HyaD) [BBE74691.1]; OHA_1_02674 [BBE73068.1]; OHA_1_00939 [BBE71366.1]; OHA_1_01173 (ArnC) [BBE71595.1]; OHA_1_02072 (BcsA) [BBE72477.1]; OHA_1_02355 [BBE72757.1]; OHA_1_02517 [BBE72918.1]; OHA_1_01514 [BBE71929.1]; OHA_1_02179 [BBE72581.1]; OHA_1_03282 [BBE73668.1]
GT2+GTnc (1): OHA_1_03283 [BBE73669.1]
GT4 (21): OHA_1_03373 (Msha_7) [BBE73757.1]; OHA_1_02181 (Pimb_2) [BBE72583.1]; OHA_1_00447 (Mfpsa_1) [BBE70879.1]; OHA_1_02180 (Pimb_1) [BBE72582.1]; OHA_1_02455 (PglJ) (fragment) [BBE72856.1]; OHA_1_01729 [BBE72142.1]; OHA_1_04324 (Msha_9) [BBE74690.1]; OHA_1_02456 [BBE72857.1]; OHA_1_02526 (Pimb_3) [BBE72927.1]; OHA_1_03396 (Msha_8) [BBE73780.1]; OHA_1_04372 (Mgta_2) [BBE74736.1]; OHA_1_02518 (Msha_5) (fragment) [BBE72919.1]; OHA_1_01078 [BBE71503.1]; OHA_1_01515 (Msha_2) [BBE71930.1]; OHA_1_03280 (Msha_6) [BBE73666.1]; OHA_1_02462 (Msha_4) [BBE72863.1]; OHA_1_02519 (KanE) [BBE72920.1]; OHA_1_01496 [BBE71911.1]; OHA_1_02514 (KanF) (fragment) [BBE72915.1]; OHA_1_00667 (Msha_1) [BBE71097.1]; OHA_1_02672 (Mfpsa_2) [BBE73066.1]
GT4+GT4+GT4 (1): OHA_1_01733 (Msha_3) (fragment) [BBE72146.1]
GT5 (1): OHA_1_00901 (Glga1) [BBE71328.1]
GT19 (1): OHA_1_00133 (LpxB) [BBE70569.1]
GT20 (1): OHA_1_03481 (OtsA) [BBE73859.1]
GT21 (2): OHA_1_00277 [BBE70713.1]; OHA_1_02024 [BBE72434.1]
GT26 (2): OHA_1_02457 (WecG) [BBE72858.1]; OHA_1_00669 (TagA) [BBE71099.1]
GT28 (1): OHA_1_04137 (MurG) [BBE74506.1]
GT30 (1): OHA_1_01847 (WaaA) [BBE72258.1]
GT35 (1): OHA_1_00858 (MalP) [BBE71287.1]
GT41 (2): OHA_1_01253 [BBE71671.1]; OHA_1_00873 [BBE71301.1]
GT47 (1): OHA_1_01661 (fragment) [BBE72074.1]
GT51 (5): OHA_1_02741 (Pbpf_2) [BBE73135.1]; OHA_1_00587 (Pbpf_1) [BBE71017.1]; OHA_1_00545 (MrcA) [BBE70976.1]; OHA_1_01652 (Pbpg_1) [BBE72065.1]; OHA_1_03198 (Pbpg_2) [BBE73584.1]
GT84+GH189+GH94 (1): OHA_1_02873 (ChbP) [BBE73264.1]
GT107 (1): OHA_1_00209 [BBE70645.1]
GT119 (1): OHA_1_04136 (FtsW) [BBE74505.1]
PL1 (1): OHA_1_00936 [BBE71363.1]
PLnc (1): OHA_1_02515 (HepC) [BBE72916.1]
CE4 (2): OHA_1_01083 [BBE71508.1]; OHA_1_00165 [BBE70601.1]
CE9 (1): OHA_1_02080 (NagA) [BBE72485.1]
CE11 (1): OHA_1_04158 (LpxC) [BBE74527.1]
AA5+CBM42 (1): OHA_1_00950 [BBE71376.1]
CBM13+AA5 (1): OHA_1_00886 [BBE71313.1]
CBM48+GH13 (3): OHA_1_00902 (Glgx_1) [BBE71329.1]; OHA_1_02436 (Glgx_2) [BBE72837.1]; OHA_1_02307 (GlgB) [BBE72709.1]
CBM50 (1): OHA_1_00158 [BBE70594.1]
CBM50+CBM50 (1): OHA_1_00626 (NlpD) [BBE71056.1]

Together, these records describe Pleomorphomonas sp. SM30.